IMP biosynthesis via salvage pathway in Virgibacillus indicus

Class: Purine metabolism. Proteins placed by automatic annotation (unreviewed entries).

Sub-pathway: IMP from hypoxanthine
Step 1 of 1: hypoxanthine phosphoribosyltransferase (EC 2.4.2.8). Genes: hpt (CIL03_07490, A0A265NBY0)
  IMP + diphosphate = hypoxanthine + 5-phospho-alpha-D-ribose 1-diphosphate [RHEA:17973]
  GMP + diphosphate = guanine + 5-phospho-alpha-D-ribose 1-diphosphate [RHEA:25424]
